Organism: Sinobaca qinghaiensis. Proteins placed by automatic annotation (unreviewed entries).

Sub-pathway: AMP from ADP
Step 1 of 1: adenylate kinase (EC 2.7.4.3). Genes: adk (ATL39_3482, A0A419UTZ7)
  AMP + ATP = 2 ADP [RHEA:12973]

Sub-pathway: AMP from adenine
Step 1 of 1: adenine phosphoribosyltransferase (EC 2.4.2.7). Genes: apt (ATL39_2300, A0A419V3Y7)
  AMP + diphosphate = 5-phospho-alpha-D-ribose 1-diphosphate + adenine [RHEA:16609]

Pathway: AMP biosynthesis via salvage pathway (purine metabolism) in Sinobaca qinghaiensis.
